Pathway: Taurine and hypotaurine metabolism - Metabacillus sediminis
KEGG pathway msee00430
Organism: Metabacillus sediminis (Prokaryotes > Bacteria > Bacilli > Metabacillus)
Derived from the reference map by orthology, which does not show that the pathway is active here.
Only part of this genome's gene assignments is listed here.
Class: Metabolism > Metabolism of other amino acids

[Reactions]
* Acetyl-CoA <=> Acetyl phosphate. Acetyl-CoA + Orthophosphate <=> CoA + Acetyl phosphate (R00230, EC 2.3.1.8). Catalysed by phosphate acetyltransferase: pta (WCV65_20125).
* L-Alanine <=> Pyruvate. L-Alanine + NAD+ + H2O <=> Pyruvate + Ammonia + NADH + H+ (R00396, EC 1.4.1.1). Catalysed by alanine dehydrogenase: ald (WCV65_15100), ald (WCV65_17210).

[Modules complete in this genome]
* Phosphate acetyltransferase-acetate kinase pathway, acetyl-CoA => acetate (M00579)
